A KEGG organism pathway
Organism: Rhizobium hidalgonense (Prokaryotes > Bacteria > Alphaproteobacteria > Rhizobium)
The steps and any description are KEGG's general ones. This genome's genes are matched to them by orthology.

Reactions:
Succinate + Quinone => Fumarate + Hydroquinone. Quinone + Succinate <=> Hydroquinone + Fumarate (R02164, EC 1.3.5.1). Catalysed by succinate dehydrogenase flavoprotein subunit: FFM81_001265; succinate dehydrogenase iron-sulfur subunit: FFM81_001270; succinate dehydrogenase cytochrome b subunit: sdhC (FFM81_001255); succinate dehydrogenase membrane anchor subunit: sdhD (FFM81_001260).
Ubiquinone + NADH + H+ => Ubiquinol + NAD+. Ubiquinone + NADH + H+ + 4 H+ <=> Ubiquinol + NAD+ + 4 H+ (R11945, EC 7.1.1.2). Catalysed by NADH-quinone oxidoreductase subunit A: FFM81_002235, FFM81_013110; NADH-quinone oxidoreductase subunit B: FFM81_002230, FFM81_013105; NADH-quinone oxidoreductase subunit C: FFM81_002225, FFM81_013100; NADH-quinone oxidoreductase subunit D: nuoD (FFM81_002220), FFM81_013095; NADH-quinone oxidoreductase subunit E: nuoE (FFM81_002215), FFM81_013075, FFM81_013085; NADH-quinone oxidoreductase subunit F: nuoF (FFM81_002210), nuoF (FFM81_013080); NADH-quinone oxidoreductase subunit G: nuoG (FFM81_002205), FFM81_013070; NADH-quinone oxidoreductase subunit H: nuoH (FFM81_002190), nuoH (FFM81_013065); NADH-quinone oxidoreductase subunit I: FFM81_002195, nuoI (FFM81_013060); NADH-quinone oxidoreductase subunit J: FFM81_002270, FFM81_013055; NADH-quinone oxidoreductase subunit K: nuoK (FFM81_002265), nuoK (FFM81_013050); NADH-quinone oxidoreductase subunit L: nuoL (FFM81_013045); NADH-quinone oxidoreductase subunit M: FFM81_002245, FFM81_013040; NADH-quinone oxidoreductase subunit N: FFM81_002240, nuoN (FFM81_013035).

Other genes on the map:
FFM81_000715: NAD(P)/FAD-dependent oxidoreductase [K03885; EC 1.6.5.9]
FFM81_007365: NAD(P)/FAD-dependent oxidoreductase [K03885; EC 1.6.5.9]
FFM81_026940: FAD-dependent oxidoreductase [K03885; EC 1.6.5.9]
petA (FFM81_005960): ubiquinol-cytochrome c reductase iron-sulfur subunit [K00411; EC 7.1.1.8]
FFM81_005965: cytochrome b N-terminal domain-containing protein [K00412]
FFM81_005970: cytochrome c1 [K00413]
FFM81_016260: protoheme IX farnesyltransferase [K02257; EC 2.5.1.141]
cyoD (FFM81_030620): cytochrome o ubiquinol oxidase subunit IV [K02300]
FFM81_008120: cytochrome C oxidase subunit IV family protein [K02277; EC 7.1.1.9]
FFM81_016245: cytochrome c oxidase subunit 3 [K02276; EC 7.1.1.9]
FFM81_008110: cytochrome c oxidase subunit 3 [K02276; EC 7.1.1.9]
FFM81_008115: cytochrome c oxidase subunit 3 [K02276; EC 7.1.1.9]
FFM81_026040: cytochrome c oxidase subunit 3 [K02276; EC 7.1.1.9]
ctaD (FFM81_016265): cytochrome c oxidase subunit I [K02274; EC 7.1.1.9]
ctaD (FFM81_008105): cytochrome c oxidase subunit I [K02274; EC 7.1.1.9]
ctaD (FFM81_026045): cytochrome c oxidase subunit I [K02274, K15408; EC 7.1.1.9, 7.1.1.9]
coxB (FFM81_016270): cytochrome c oxidase subunit II [K02275; EC 7.1.1.9]
FFM81_008100: cytochrome c oxidase subunit II [K02275; EC 7.1.1.9]
coxB (FFM81_026050): cytochrome c oxidase subunit II [K02275; EC 7.1.1.9]
FFM81_016250: cytochrome c oxidase assembly protein [K02258]
FFM81_013290: COX15/CtaA family protein [K02259; EC 1.17.99.9]
ccoN (FFM81_032420): cytochrome-c oxidase, cbb3-type subunit I [K00404; EC 7.1.1.9]
ccoO (FFM81_032425): cytochrome-c oxidase, cbb3-type subunit II [K00405]
FFM81_032430: cbb3-type cytochrome c oxidase subunit 3 [K00407]
FFM81_026055: cytochrome c [K00406]
ccoP (FFM81_032435): cytochrome-c oxidase, cbb3-type subunit III [K00406]
cyoC (FFM81_030625): cytochrome o ubiquinol oxidase subunit III [K02299]
cyoB (FFM81_030630): cytochrome o ubiquinol oxidase subunit I [K02298; EC 7.1.1.3]
FFM81_028745: cytochrome ubiquinol oxidase subunit I [K00425; EC 7.1.1.7]
cydB (FFM81_028740): cytochrome d ubiquinol oxidase subunit II [K00426; EC 7.1.1.7]
cydX (FFM81_028735): cytochrome bd-I oxidase subunit CydX [K00424; EC 7.1.1.7]
FFM81_020420: cytochrome c family protein [K08738]
FFM81_008095: cytochrome c family protein [K08738]
FFM81_026030: c-type cytochrome [K08738]
FFM81_001440: F0F1 ATP synthase subunit alpha [K02111; EC 7.1.2.2, 7.2.2.1]
atpD (FFM81_001450): F0F1 ATP synthase subunit beta [K02112; EC 7.1.2.2, 7.2.2.1]
FFM81_001445: F0F1 ATP synthase subunit gamma [K02115]
FFM81_001435: F0F1 ATP synthase subunit delta [K02113]
FFM81_001460: F0F1 ATP synthase subunit epsilon [K02114]
FFM81_016670: F0F1 ATP synthase subunit A [K02108]
FFM81_016655: F0F1 ATP synthase subunit B [K02109]
FFM81_016660: F0F1 ATP synthase subunit B [K02109]
FFM81_016665: F0F1 ATP synthase subunit C [K02110]
ppa (FFM81_001120): inorganic diphosphatase [K01507; EC 3.6.1.1]
FFM81_013640: RNA degradosome polyphosphate kinase [K00937; EC 2.7.4.1]
ppk2 (FFM81_022050): polyphosphate kinase 2 [K22468; EC 2.7.4.34]
ppk2 (FFM81_018455): polyphosphate kinase 2 [K22468; EC 2.7.4.34]
ppk2 (FFM81_003960): polyphosphate kinase 2 [K22468; EC 2.7.4.34]

Compounds on the reference map, across all species:
H2O; ATP; NAD+; NADH; Oxygen; ADP; Orthophosphate; Diphosphate; Succinate; H+; Fumarate; Triphosphate

The pathway described above: Oxidative phosphorylation - Rhizobium hidalgonense
KEGG pathway rhid00190
Class: Metabolism > Energy metabolism

Modules complete in this genome:
Cytochrome c oxidase, cbb3-type (M00156)
Cytochrome bd ubiquinol oxidase (M00153)
NADH:quinone oxidoreductase, prokaryotes (M00144)
Succinate dehydrogenase, prokaryotes (M00149)
Cytochrome bc1 complex respiratory unit (M00151)
Cytochrome c oxidase, prokaryotes (M00155)
F-type ATPase, prokaryotes and chloroplasts (M00157)
